Pathway: Quorum sensing - Metamycoplasma hominis ATCC 23114
KEGG pathway mho02024
Organism: Metamycoplasma hominis ATCC 23114 (Prokaryotes > Bacteria > Mycoplasmatota > Metamycoplasma)
Genes are placed on KEGG's reference pathway by orthology. The organism may not use every step.
Class: Cellular Processes > Cellular community - prokaryotes

Genes
  oppB (MHO_1520): Oligopeptide transport system permease protein [K15581]
  oppB (MHO_1740): Oligopeptide transport system permease protein [K15581]
  oppC (MHO_1530): Oligopeptide transport system permease protein [K15582]
  oppC (MHO_1750): Oligopeptide transport system permease protein [K15582]
  oppD (MHO_1540): Oligopeptide transport ATP-binding proteinhomolog [K15583]
  oppF (MHO_1550): Oligopeptide transport ATP-binding proteinhomolog [K10823]
  MHO_0010: Hypothetical protein [K03217]
  secD (MHO_1860): Protein-export membrane protein [K12257]
  MHO_1890: Hypothetical protein [K03075]
  secY (MHO_2790): Preprotein translocase secY subunit [K03076]
  secA (MHO_0920): Preprotein translocase SecA subunit [K03070; EC 7.4.2.8]
  ftsY (MHO_4590): Cell division protein ftsY homolog [K03110]
  ffh (MHO_2180): Signal recognition particle protein (fifty fourhomolog) [K03106; EC 3.6.5.4]
